Cysteine Metabolism in Sulfurimonas autotrophica DSM 16294
Subsystem of EMBL GEMs Sulfurimonas autotrophica DSM 16294, a genome-scale metabolic model of Sulfurimonas autotrophica DSM 16294. It holds 11 reactions and 15 genes.
The model file names no subsystems; reactions are grouped by the subsystem or pathway that their identifiers have in BiGG, VMH, KEGG or MetaCyc, so a group may be only a fragment of its pathway.

1. Alanyl aminopeptidase (cys-gly) (AMPTASECG), EC 3.4.13.18
   Cys-Gly + H2O => L-Cysteine + Glycine  (cytosol)
   Genes: WP_013327035.1 or WP_013327344.1 or WP_013327881.1

2. Cysteine synthase  Thiosulfate (AHSERL4), EC 2.5.1.47, 2.5.1.49, 4.2.99.8
   O-Acetyl-L-serine + Reduced thioredoxin + Thiosulfate <=> Acetate + L-Cysteine + H+ + Sulfite + Oxidized thioredoxin  (cytosol)
   Genes: WP_013327572.1

3. Sulfate adenyltransferase (SADT2), EC 2.7.7.4
   ATP + GTP + H2O + Sulfate => Adenosine 5'-phosphosulfate + GDP + Phosphate + Diphosphate  (cytosol)
   Genes: WP_013326116.1 or (WP_013326066.1 and WP_013326067.1)

4. Adenylyl-sulfate kinase (ADSK), EC 2.7.1.25
   Adenosine 5'-phosphosulfate + ATP => ADP + H+ + 3'-Phosphoadenylyl sulfate  (cytosol)
   Genes: WP_013326068.1 or WP_013326069.1 or WP_013326574.1

5. Phosphoadenylyl-sulfate reductase (thioredoxin) (PAPSR), EC 1.8.4.8
   3'-Phosphoadenylyl sulfate + Reduced thioredoxin => 2 H+ + Adenosine 3',5'-bisphosphate + Sulfite + Oxidized thioredoxin  (cytosol)
   Genes: WP_013327801.1

6. 3',5'-bisphosphate nucleotidase (BPNT), EC 3.1.3.7
   H2O + Adenosine 3',5'-bisphosphate => AMP + Phosphate  (cytosol)
   Genes: WP_013326070.1

7. Serine O-acetyltransferase (SERAT), EC 2.3.1.30
   Acetyl-CoA + L-Serine <=> O-Acetyl-L-serine + CoA  (cytosol)
   Genes: WP_013326900.1

8. Cysteine synthase (CYSS), EC 2.5.1.65
   O-Acetyl-L-serine + Hydrogen sulfide => Acetate + L-Cysteine + H+  (cytosol)
   Genes: WP_013326663.1 or WP_013327572.1

9. Cysteine synthase (CYSS_2), EC 2.5.1.47, 2.5.1.65
   O-Acetyl-L-serine + Hydrogen sulfide => Acetate + L-Cysteine  (cytosol)
   Genes: WP_013327572.1

10. O-acetyl-L-serine sulfhydrylase (SLCYSS), EC 2.5.1.47
   O-Acetyl-L-serine + Thiosulfate => Acetate + S-Sulfo-L-cysteine  (cytosol)
   Genes: WP_013327572.1 or WP_013327940.1

11. S-sulfo-L-cysteine sulfite lyase (SCYSSL)
   2 Reduced glutathione + S-Sulfo-L-cysteine => L-Cysteine + Oxidized glutathione + H+ + Sulfite  (cytosol)

Genes: WP_013326068.1, WP_013326069.1, WP_013326574.1, WP_013327572.1, WP_013327035.1, WP_013327344.1, WP_013327881.1, WP_013326070.1, WP_013326663.1, WP_013327801.1, WP_013326116.1, WP_013326066.1, WP_013326067.1, WP_013326900.1, WP_013327940.1